TRNA-queuosine biosynthesis in Planococcus salinus

Class: tRNA modification. Proteins placed by automatic annotation (unreviewed entries).

Member: preQ1 synthase (EC 1.7.1.13). Genes: queF (EEX84_12820, A0A3M8P518)
  7-aminomethyl-7-carbaguanine + 2 NADP(+) = 7-cyano-7-carbaguanine + 2 NADPH + 3 H(+) [RHEA:13409]
Member: tRNA-guanosine(34) preQ1 transglycosylase (EC 2.4.2.29). Genes: tgt (EEX84_00985, A0A3M8PB63)
  7-aminomethyl-7-carbaguanine + guanosine(34) in tRNA = 7-aminomethyl-7-carbaguanosine(34) in tRNA + guanine [RHEA:24104]
Member: S-adenosylmethionine:tRNA ribosyltransferase-isomerase (EC 2.4.99.17). Genes: queA (EEX84_00980, A0A3M8PC41)
  7-aminomethyl-7-carbaguanosine(34) in tRNA + S-adenosyl-L-methionine = epoxyqueuosine(34) in tRNA + adenine + L-methionine + 2 H(+) [RHEA:32155]
